Organism: Panicum hallii
Source: MapMan bin assignment (PLAZA 5.0)

Genes assigned to this bin (11):
Pahal.3G250800 Pahal.5G476250 Pahal.6G227700 Pahal.5G265900 Pahal.5G476000 Pahal.2G135000 Pahal.5G096700 Pahal.6G246800 Pahal.9G511400 Pahal.5G476700 Pahal.1G366700

MapMan bin: Chromatin organisation > chromatin structure > DNA wrapping > histone (H2B)
Identifier: 12.1.1.2
Parent bin: Chromatin organisation > chromatin structure > DNA wrapping
